One subsystem of EMBL GEMs Desulfotignum balticum DSM 7044, a genome-scale metabolic model of Desulfotignum balticum DSM 7044: 24 reactions and 29 genes.
The model file names no subsystems; reactions are grouped by the subsystem or pathway that their identifiers have in BiGG, VMH, KEGG or MetaCyc, so a group may be only a fragment of its pathway.

1. Acetoacetate transport via proton symport
   Acetoacetate [extracellular space] + H+ [extracellular space] ⇌ Acetoacetate [cytosol] + H+ [cytosol]

2. Acetaldehyde reversible transport
   Acetaldehyde [extracellular space] ⇌ Acetaldehyde [cytosol]
   Genes: none (spontaneous)

3. Benzoate transport (diffusion)
   Benzoate [extracellular space] ⇌ Benzoate [cytosol]
   Genes: none (spontaneous)

4. Choline transport via proton symport
   Choline [extracellular space] + H+ [extracellular space] ⇌ Choline [cytosol] + H+ [cytosol]
   Genes: WP_006966738.1

5. CO2 transporter via diffusion
   CO2 [extracellular space] ⇌ CO2 [cytosol]
   Genes: none (spontaneous)

6. Deoxyadenosine transport in via proton symport
   Deoxyadenosine [extracellular space] + H+ [extracellular space] → Deoxyadenosine [cytosol] + H+ [cytosol]
   Genes: WP_024336745.1

7. Deoxycytidine transport in via proton symport
   Deoxycytidine [extracellular space] + H+ [extracellular space] → Deoxycytidine [cytosol] + H+ [cytosol]
   Genes: WP_024336745.1

8. Deoxyuridine transport in via proton symport
   Deoxyuridine [extracellular space] + H+ [extracellular space] → Deoxyuridine [cytosol] + H+ [cytosol]
   Genes: WP_024336745.1

9. Ethanolamine transport via diffusion  extracellular
   Ethanolamine [extracellular space] ⇌ Ethanolamine [cytosol]

10. Glycine reversible transport via proton symport
   Glycine [extracellular space] + H+ [extracellular space] ⇌ Glycine [cytosol] + H+ [cytosol]
   Genes: WP_006966738.1

11. H2O transport via diffusion
   H2O [extracellular space] ⇌ H2O [cytosol]
   Genes: none (spontaneous)

12. H2St
   Hydrogen sulfide [extracellular space] ⇌ Hydrogen sulfide [cytosol]
   Genes: none (spontaneous)

13. Potassium reversible transport  via proton symport
   H+ [extracellular space] + Potassium [extracellular space] → H+ [cytosol] + Potassium [cytosol]
   Genes: WP_024334739.1 or WP_024336472.1 or WP_024336504.1 or (WP_024336503.1 and WP_024336504.1)

14. Sodium proton antiporter  HNA is 11
   Sodium [cytosol] + H+ [extracellular space] → H+ [cytosol] + Sodium [extracellular space]
   Genes: WP_006967685.1 or WP_006967688.1 or WP_024333951.1 or WP_024333991.1 or WP_024333993.1 or WP_024333994.1 or WP_024333996.1 or WP_024336315.1 or WP_024336487.1 or (WP_006965335.1 and WP_006965338.1 and WP_024333992.1 and WP_024333996.1 and WP_024334256.1 and WP_024336315.1 and WP_024336317.1) or (WP_006965335.1 and WP_006965338.1 and WP_024333992.1 and WP_024333996.1 and WP_024334258.1 and WP_024336315.1 and WP_024336317.1) or (WP_006965335.1 and WP_006967685.1 and WP_024333992.1 and WP_024333996.1 and WP_024334256.1 and WP_024336315.1 and WP_024336317.1) or (WP_006965335.1 and WP_006967685.1 and WP_024333992.1 and WP_024333996.1 and WP_024334258.1 and WP_024336315.1 and WP_024336317.1)

15. Ammonia reversible transport
   Ammonium [extracellular space] ⇌ Ammonium [cytosol]
   Genes: WP_024336388.1 or WP_051147948.1 (can also be spontaneous)

16. O2 transport  diffusion
   O2 [extracellular space] ⇌ O2 [cytosol]
   Genes: none (spontaneous)

17. Phosphate reversible transport via symport
   H+ [extracellular space] + Phosphate [extracellular space] ⇌ H+ [cytosol] + Phosphate [cytosol]
   Genes: WP_024334734.1 or WP_024334801.1

18. Pantothenate sodium symporter
   Sodium [extracellular space] + (R)-Pantothenate [extracellular space] ⇌ Sodium [cytosol] + (R)-Pantothenate [cytosol]
   Genes: WP_024334346.1

19. Putrescine/ornithine antiporter
   Ornithine [cytosol] + Putrescine [extracellular space] ⇌ Putrescine [cytosol] + Ornithine [extracellular space]

20. SO4t4 2
   2 Sodium [extracellular space] + Sulfate [extracellular space] → 2 Sodium [cytosol] + Sulfate [cytosol]
   Genes: WP_024333280.1

21. Spermidine transport out via proton antiport
   Spermidine [cytosol] + H+ [extracellular space] → H+ [cytosol] + Spermidine [extracellular space]
   Genes: WP_024333027.1

22. Uracil transport via facilated diffusion
   Uracil [extracellular space] ⇌ Uracil [cytosol]
   Genes: WP_006966605.1

23. Uridine transport in via proton symport
   H+ [extracellular space] + Uridine [extracellular space] → H+ [cytosol] + Uridine [cytosol]
   Genes: WP_024336745.1

24. Xanthosine transport in via proton symport
   H+ [extracellular space] + Xanthosine [extracellular space] ⇌ H+ [cytosol] + Xanthosine [cytosol]

Genes: WP_006966738.1, WP_024336745.1, WP_024334739.1, WP_024336472.1, WP_024336504.1, WP_024336503.1, WP_006967685.1, WP_006967688.1, WP_024333951.1, WP_024333991.1, WP_024333993.1, WP_024333994.1, WP_024333996.1, WP_024336315.1, WP_024336487.1, WP_006965335.1, WP_006965338.1, WP_024333992.1, WP_024334256.1, WP_024336317.1, WP_024334258.1, WP_024336388.1, WP_051147948.1, WP_024334734.1, WP_024334801.1, WP_024334346.1, WP_024333280.1, WP_024333027.1, WP_006966605.1

Subsystem: Transport, extracellular